1,4-dihydroxy-2-naphthoate biosynthesis in Nocardioides panzhihuensis

Class: Quinol/quinone metabolism. Proteins placed by automatic annotation (unreviewed entries).

Sub-pathway: 1,4-dihydroxy-2-naphthoate from chorismate
Step 2 of 7: 2-succinyl-5-enolpyruvyl-6-hydroxy-3-cyclohexene-1-carboxylic-acid synthase (EC 2.2.1.9). Genes: menD (BJ988_005329, A0A7Z0DRY0)
  isochorismate + 2-oxoglutarate + H(+) = 5-enolpyruvoyl-6-hydroxy-2-succinyl-cyclohex-3-ene-1-carboxylate + CO2 [RHEA:25593]
Step 4 of 7: o-succinylbenzoate synthase (EC 4.2.1.113). Genes: menC (BJ988_005328, A0A7Z0DRX9)
  (1R,6R)-6-hydroxy-2-succinyl-cyclohexa-2,4-diene-1-carboxylate = 2-succinylbenzoate + H2O [RHEA:10196]
Step 6 of 7: 1,4-dihydroxy-2-naphthoyl-CoA synthase (EC 4.1.3.36). Genes: menB (BJ988_004515, A0A7Z0IUE8)
  2-succinylbenzoyl-CoA + H(+) = 1,4-dihydroxy-2-naphthoyl-CoA + H2O [RHEA:26562]

Not placed at a step:
Other members. Genes: BJ988_001584 (A0A7Z0DKI7)
